Selenocompound metabolism - Staphylococcus auricularis
KEGG pathway saul00450
Organism: Staphylococcus auricularis (Prokaryotes > Bacteria > Bacilli > Staphylococcus)
The steps and any description are KEGG's general ones. This genome's genes are matched to them by orthology.
Class: Metabolism > Metabolism of other amino acids

Reactions
  L-Selenocysteine => L-Alanine + Hydrogen selenide. L-Selenocysteine + Reduced acceptor <=> Hydrogen selenide + L-Alanine + Acceptor (R03599, EC 4.4.1.16). Catalysed by cysteine desulfurase / selenocysteine lyase: I6G39_08705.
  L-Selenocysteine => L-Selenocystathionine. O-Phosphorylhomoserine + L-Selenocysteine <=> L-Selenocystathionine + Orthophosphate (R04944, EC 2.5.1.48). Catalysed by cystathionine gamma-synthase: I6G39_00755.
  L-Selenocystathionine => Selenohomocysteine. L-Selenocystathionine + H2O <=> Selenohomocysteine + Ammonia + Pyruvate (R04941, EC 4.4.1.13). Catalysed by cysteine-S-conjugate beta-lyase: I6G39_00750.
  Selenohomocysteine => L-Selenomethionine. Selenohomocysteine + 5-Methyltetrahydropteroyltri-L-glutamate <=> L-Selenomethionine + Tetrahydropteroyltri-L-glutamate (R09365, EC 2.1.1.13, 2.1.1.14). Catalysed by 5-methyltetrahydropteroyltriglutamate--homocysteine methyltransferase: metE (I6G39_00740); methionine synthase / methylenetetrahydrofolate reductase (NADH): I6G39_00745.
  L-Selenomethionine => Selenomethionyl-tRNA(Met). ATP + L-Selenomethionine + tRNA(Met) <=> AMP + Diphosphate + Selenomethionyl-tRNA(Met) (R04773, EC 6.1.1.10). Catalysed by methionyl-tRNA synthetase: metG (I6G39_01430).
  L-Selenocysteine => L-Selenocystathionine. O-Succinyl-L-homoserine + L-Selenocysteine <=> L-Selenocystathionine + Succinate (R04946, EC 2.5.1.48). Catalysed by cystathionine gamma-synthase: I6G39_00755.
  Selenite => Hydrogen selenide. Hydrogen selenide + 3 NADP+ + 3 H2O <=> Selenite + 3 NADPH + 5 H+ (R03596, EC 1.8.1.9). Catalysed by thioredoxin reductase (NADPH): trxB (I6G39_08970).
  Methylselenic acid => Methaneselenol. 2 NADPH + 2 H+ + Methylselenic acid <=> 2 NADP+ + 2 H2O + Methaneselenol (R09372, EC 1.8.1.9). Catalysed by thioredoxin reductase (NADPH): trxB.
